Lipopolysaccharide Biosynthesis / Recycling in Syntrophaceticus schinkii Sp3
Subsystem of EMBL GEMs Syntrophaceticus schinkii Sp3, a genome-scale metabolic model of Syntrophaceticus schinkii Sp3. It holds 4 reactions.
The model file names no subsystems; reactions are grouped by the subsystem or pathway that their identifiers have in BiGG, VMH, KEGG or MetaCyc, so a group may be only a fragment of its pathway.

reaction | equation | compartment | EC | gene rule | PMID
Galactosyltransferase LPS O antigen biosynthesis | Undecaprenyl phosphate + UDPgalactose -> UMP + Undecaprenyl-diphosphate-galactose | cytosol | - | - | -
Rhamnosyl transferase LPS O antigen biosynthesis | DTDP-L-rhamnose + Undecaprenyl-diphosphate-galactose -> DTDP + H+ + Undecaprenyl-diphosphate-galactose-rhamnose | cytosol | - | - | -
Mannosyl transferase LPS O antigen biosynthesis | GDP-D-mannose + Undecaprenyl-diphosphate-galactose-rhamnose -> GDP + H+ + Undecaprenyl-diphosphate-galactose-rhamnose-mannose | cytosol | - | - | -
Abequosyl transferase LPS O antigen biosynthesis | Undecaprenyl-diphosphate-galactose-rhamnose-mannose + CDP-abequose -> CDP + H+ + Undecaprenyl diphosphate galactose-rhamnose-mannose-abequose | cytosol | - | - | -